# Carbon fixation pathways in prokaryotes - Acidithiobacillus caldus ATCC 51756
KEGG pathway acz00720
Organism: Acidithiobacillus caldus ATCC 51756 (Prokaryotes > Bacteria > other Pseudomonadota > Acidithiobacillus)
The steps and any description are KEGG's general ones. This genome's genes are matched to them by orthology.
Class: Metabolism > Energy metabolism

Carbon fixation is an important pathway for autotrophs living in various environments. Plants and cyanobacteria fix CO2 as organic compounds using solar energy mainly by the reductive pentose phosphate cycle (also called Calvin cycle, Calvin-Benson cycle, or Calvin-Benson-Bassham cycle). There are, at least, five additional carbon fixation pathways known to exist in autotrophic bacteria and archaea, which differ in reducing compounds, energy source, and oxygen sensitivity of enzymes. (i) The reductive citric acid cycle (Arnon-Buchanan cycle) is found in microaerophiles and anaerobes, such as green sulfur bacteria. In one complete turn of this cycle, four molecules of CO2 are fixed by the enzymes that are sensitive to oxygen, resulting in the production of one molecule of oxaloacetate, which is itself an intermediate of the cycle. (ii) The reductive acetyl-CoA pathway (Wood-Ljungdahl pathway) is found in strictly anaerobic bacteria and archaea (Proteobacteria, Planctomycetes, Spirochaetes, and Euryarchaeota), some of which are methane-forming. A bifunctional enzyme, carbon monoxide dehydrogenase/acetyl-CoA synthase, catalyzes the reactions from CO2 to CO and from CO2 to a methyl group, and then to generate acetyl-CoA. (iii) The 3-hydroxypropionate bicycle is found in some green non-sulphur bacteria of the family Chloroflexaceae. In one complete turn of this bicycle, three molecules of bicarbonate are converted into one molecule of pyruvate. In addition, this bicycle provides the secondary benefit of useful intermediates for biosynthesis: acetyl-CoA, glyoxylate, and succinyl-CoA. (iv) The hydroxypropionate-hydroxybutyrate cycle is found in aerobic Crenarchaeota, Acidianus, Metallosphaera, and Sulfolobales. Some of the intermediates and the carboxylation reactions are the same as in the 3-hydroxypropionate bicycle. One complete turn of this cycle generates two molecules of acetyl-CoA, one of which is reutilized in the the cycle and the other is removed for cell material biosynthesis. (v) The dicarboxylate-hydroxybutyrate cycle was named after its intermediates: succinate (a kind of dicarboxylate) and hydroxybutyrate. This cycle has been found only in Ignicoccus hospitals, a strictly anaerobic hyperthermophilic archaea. Recent genome study suggests that this cycle may exist in Desulfurococcales (to which Ignicoccus belongs) and Thermoproteales (a taxon close to the origin of archaea). The first half of the cycle, from acetyl-CoA to succinate-CoA, corresponds to the reductive citric acid cycle and the latter half of the cycle, from succinate-CoA to two molecules of acetyl-CoA, corresponds to the hydroxypropionate-hydroxybutyrate cycle.

## Reactions
* Acetyl-CoA => Malonyl-CoA. ATP + Acetyl-CoA + HCO3- <=> ADP + Orthophosphate + Malonyl-CoA (R00742, EC 6.4.1.2). Catalysed by acetyl-CoA carboxylase, biotin carboxylase subunit: Acaty_c2723; acetyl-CoA carboxylase carboxyl transferase subunit alpha: Acaty_c0842; acetyl-CoA carboxylase carboxyl transferase subunit beta: Acaty_c1997; acetyl-CoA carboxylase biotin carboxyl carrier protein: Acaty_c2724.
* Fumarate <=> (S)-Malate. (S)-Malate <=> Fumarate + H2O (R01082, EC 4.2.1.2). Catalysed by fumarate hydratase, class II: Acaty_c0436.
* Pyruvate => Phosphoenolpyruvate. ATP + Pyruvate + H2O <=> AMP + Phosphoenolpyruvate + Orthophosphate (R00199, EC 2.7.9.2). Catalysed by pyruvate, water dikinase: Acaty_c1094.
* Phosphoenolpyruvate => Oxaloacetate. Orthophosphate + Oxaloacetate <=> H2O + Phosphoenolpyruvate + CO2 (R00345, EC 4.1.1.31). Catalysed by phosphoenolpyruvate carboxylase: Acaty_c1542.
* Succinate => Succinyl-CoA. ATP + Succinate + CoA <=> ADP + Orthophosphate + Succinyl-CoA (R00405, EC 6.2.1.5). Catalysed by succinyl-CoA synthetase alpha subunit: Acaty_c2276; succinyl-CoA synthetase beta subunit: Acaty_c2278.
* 2-Oxoglutarate => Isocitrate. Isocitrate + NADP+ <=> 2-Oxoglutarate + CO2 + NADPH + H+ (R00267, EC 1.1.1.42). Catalysed by isocitrate dehydrogenase: Acaty_c2279.
* 10-Formyltetrahydrofolate => 5,10-Methenyltetrahydrofolate. 5,10-Methenyltetrahydrofolate + H2O <=> 10-Formyltetrahydrofolate + H+ (R01655, EC 3.5.4.9). Catalysed by methylenetetrahydrofolate dehydrogenase (NADP+) / methenyltetrahydrofolate cyclohydrolase: Acaty_c1972, Acaty_m0191.
* 5,10-Methenyltetrahydrofolate => 5,10-Methylenetetrahydrofolate. 5,10-Methylenetetrahydrofolate + NADP+ <=> 5,10-Methenyltetrahydrofolate + NADPH (R01220, EC 1.5.1.5). Catalysed by methylenetetrahydrofolate dehydrogenase (NADP+) / methenyltetrahydrofolate cyclohydrolase: Acaty_c1972, Acaty_m0191.
* 5,10-Methylenetetrahydrofolate => 5-Methyltetrahydrofolate. 5-Methyltetrahydrofolate + NAD+ <=> 5,10-Methylenetetrahydrofolate + NADH + H+ (R07168, EC 1.5.1.54). Catalysed by methylenetetrahydrofolate reductase (NADH): Acaty_c0362.
* Acetyl phosphate <=> Acetate. ATP + Acetate <=> ADP + Acetyl phosphate (R00315, EC 2.7.2.1). Catalysed by acetate kinase: Acaty_c1088.
* Acetate => Acetyl-CoA. ATP + Acetate + CoA <=> AMP + Diphosphate + Acetyl-CoA (R00235, EC 6.2.1.1). Catalysed by acetyl-CoA synthetase: Acaty_c1296.

## Compounds on the reference map, across all species
CO2; Pyruvate; Acetyl-CoA; 2-Oxoglutarate; Acetate; Oxaloacetate; Succinate; Glyoxylate; Formate; Phosphoenolpyruvate; Malonyl-CoA; Succinyl-CoA; Propanoyl-CoA; Tetrahydrofolate; Fumarate; 5,10-Methylenetetrahydrofolate; (S)-Malate; Citrate; 3-Oxopropanoate; Acetyl phosphate; Succinate semialdehyde; 10-Formyltetrahydrofolate; CO; HCO3-; Isocitrate; Acetoacetyl-CoA; cis-Aconitate; 5-Methyltetrahydrofolate; 5,10-Methenyltetrahydrofolate; (3S)-Citryl-CoA; (S)-Methylmalonyl-CoA; Crotonoyl-CoA; Propenoyl-CoA; 4-Hydroxybutanoic acid; (3S)-Citramalyl-CoA; 3-Hydroxypropanoate; (S)-3-Hydroxybutanoyl-CoA; (R)-Methylmalonyl-CoA; L-Malyl-CoA; 3-Hydroxypropionyl-CoA; L-erythro-3-Methylmalyl-CoA; 2-Methylfumaryl-CoA; 4-Hydroxybutyryl-CoA; 3-Methylfumaryl-CoA

## Related pathways
* Carbon fixation by Calvin cycle
